Organism: Chlamydomonas reinhardtii
Source: MapMan bin assignment (MapMan 3, JGI v5.5)

Genes assigned to this bin (1):
- CHLRE_08g371052v5 (uncharacterized protein)

MapMan bin: protein > postranslational modification;RNA > regulation of transcription > C3H zinc finger family
Parent bin: protein > postranslational modification;RNA > regulation of transcription
